Glycerol degradation via glycerol kinase pathway in Leptotrichia buccalis C-1013-b

Class: Polyol metabolism. Proteins placed by automatic annotation (unreviewed entries).

Sub-pathway: sn-glycerol 3-phosphate from glycerol
Step 1 of 1: glycerol kinase (EC 2.7.1.30). Genes: glpK (Lebu_0476, C7NEM6)
  glycerol + ATP = sn-glycerol 3-phosphate + ADP + H(+) [RHEA:21644]
